Protein sumoylation in Lobosporangium transversale

Class: Protein modification. Proteins placed by automatic annotation (unreviewed entries).

Other members. Genes: BCR41DRAFT_424193 (A0A1Y2GFL0), BCR41DRAFT_378361 (A0A1Y2GIP2), BCR41DRAFT_420626 (A0A1Y2GTR4)
